A KEGG organism pathway
Organism: Phaeobacter piscinae (Prokaryotes > Bacteria > Alphaproteobacteria > Phaeobacter)
Projected from a reference pathway through KEGG orthologs, so not all of it need apply to this organism.

Reaction sequence 1
(1) L-Serine <=> O-Acetyl-L-serine. L-Serine + Acetyl-CoA <=> O-Acetyl-L-serine + CoA (R00586, EC 2.3.1.30). Catalysed by serine O-acetyltransferase: PhaeoP14_01660.
(2) O-Acetyl-L-serine + Hydrogen sulfide => L-Cysteine. O-Acetyl-L-serine + Hydrogen sulfide <=> L-Cysteine + Acetate (R00897, EC 2.5.1.47). Catalysed by cysteine synthase: cysK_2 (PhaeoP14_01298), cysK_3 (PhaeoP14_02103).

Reaction sequence 2 (genes listed for only part of it)
(1) L-Aspartate => 4-Phospho-L-aspartate. ATP + L-Aspartate <=> ADP + 4-Phospho-L-aspartate (R00480, EC 2.7.2.4). Catalysed by aspartate kinase: lysC (PhaeoP14_02135).
(2) 4-Phospho-L-aspartate => L-Aspartate 4-semialdehyde. L-Aspartate 4-semialdehyde + Orthophosphate + NADP+ <=> 4-Phospho-L-aspartate + NADPH + H+ (R02291, EC 1.2.1.11). Catalysed by aspartate-semialdehyde dehydrogenase: asd (PhaeoP14_00100).
(3) L-Aspartate 4-semialdehyde <=> L-Homoserine. L-Homoserine + NAD+ <=> L-Aspartate 4-semialdehyde + NADH + H+ (R01773, EC 1.1.1.3). Catalysed by homoserine dehydrogenase: hom (PhaeoP14_00786). Alternatively: L-Homoserine + NADP+ <=> L-Aspartate 4-semialdehyde + NADPH + H+ (R01775, EC 1.1.1.3). Catalysed by homoserine dehydrogenase: hom.
(4) L-Homoserine <=> O-Succinyl-L-homoserine. Succinyl-CoA + L-Homoserine <=> CoA + O-Succinyl-L-homoserine (R01777, EC 2.3.1.46). Catalysed by homoserine O-succinyltransferase/O-acetyltransferase: metA (PhaeoP14_01362).
(5) O-Succinyl-L-homoserine => L-Cystathionine. Reaction R03260. No gene is listed for this step.
(6) From the product of step 3: L-Homoserine => O-Phospho-L-homoserine. Reaction R01771. No gene is listed for this step.
(7) O-Phospho-L-homoserine => L-Cystathionine. Reaction R13363. No gene is listed for this step.
(8) L-Cystathionine => L-Homocysteine. L-Cystathionine + H2O <=> L-Homocysteine + Ammonia + Pyruvate (R01286, EC 4.4.1.13). Catalysed by cysteine-S-conjugate beta-lyase: patB (PhaeoP14_02967).
(9) L-Homocysteine => L-Methionine. 5-Methyltetrahydrofolate + L-Homocysteine <=> Tetrahydrofolate + L-Methionine (R00946, EC 2.1.1.13). Catalysed by 5-methyltetrahydrofolate--homocysteine methyltransferase: PhaeoP14_01258, PhaeoP14_01506. Alternatively: 5-Methyltetrahydropteroyltri-L-glutamate + L-Homocysteine <=> Tetrahydropteroyltri-L-glutamate + L-Methionine (R04405, EC 2.1.1.14). Catalysed by 5-methyltetrahydropteroyltriglutamate--homocysteine methyltransferase: PhaeoP14_02486.

Reaction sequence 3 (genes listed for only part of it)
(1) L-Methionine => S-Adenosyl-L-methionine. Orthophosphate + Diphosphate + S-Adenosyl-L-methionine <=> ATP + L-Methionine + H2O (R00177, EC 2.5.1.6). Catalysed by S-adenosylmethionine synthetase: metK (PhaeoP14_00397).
(2) S-Adenosyl-L-methionine => S-Adenosyl-L-homocysteine. S-Adenosyl-L-methionine + DNA cytosine <=> S-Adenosyl-L-homocysteine + 5-Methylcytosine in DNA (R04858, EC 2.1.1.37). Catalysed by DNA (cytosine-5)-methyltransferase 1: naeIM (PhaeoP14_00859), naeIM (PhaeoP14_03945).
(3) S-Adenosyl-L-homocysteine => L-Homocysteine. S-Adenosyl-L-homocysteine + H2O <=> Adenosine + L-Homocysteine (R00192, EC 3.13.2.1). Catalysed by adenosylhomocysteinase: ahcY (PhaeoP14_03351).
(4) L-Serine + L-Homocysteine => L-Cystathionine. Reaction R01290. No gene is listed for this step.

Further reactions
  S-Adenosyl-L-methionine => S-Adenosylmethioninamine. S-Adenosyl-L-methionine + H+ <=> S-Adenosylmethioninamine + CO2 (R00178, EC 4.1.1.50). Catalysed by S-adenosylmethionine decarboxylase: speH (PhaeoP14_01353).
  S-Adenosylmethioninamine => 5'-Methylthioadenosine. S-Adenosylmethioninamine + Putrescine <=> 5'-Methylthioadenosine + Spermidine (R01920, EC 2.5.1.16). Catalysed by spermidine synthase: speE (PhaeoP14_01352).
  5'-Methylthioadenosine => S-Methyl-5-thio-D-ribose 1-phosphate. 5'-Methylthioadenosine + Orthophosphate <=> Adenine + S-Methyl-5-thio-D-ribose 1-phosphate (R01402, EC 2.4.2.28). Catalysed by 5'-methylthioadenosine phosphorylase: PhaeoP14_00560; purine-nucleoside/S-methyl-5'-thioadenosine phosphorylase / adenosine deaminase: PhaeoP14_02260.
  S-Methyl-5-thio-D-ribose 1-phosphate <=> S-Methyl-5-thio-D-ribulose 1-phosphate (R04420, EC 5.3.1.23). Catalysed by methylthioribose-1-phosphate isomerase: mtnA (PhaeoP14_01526).
  L-Methionine => Methanethiol. L-Methionine + H2O <=> Methanethiol + Ammonia + 2-Oxobutanoate (R00654, EC 4.4.1.11). Catalysed by methionine-gamma-lyase: mdeA (PhaeoP14_01562).
  Methanethiol => L-Methionine. O-Acetyl-L-homoserine + Methanethiol <=> L-Methionine + Acetate (R00651, EC 2.5.1.49). Catalysed by O-acetylhomoserine (thiol)-lyase: PhaeoP14_00685.
  S-Adenosyl-L-methionine => N-Acyl-L-homoserine lactone + 5'-Methylthioadenosine. Acyl-[acyl-carrier protein] + S-Adenosyl-L-methionine <=> Acyl-carrier protein + 5'-Methylthioadenosine + N-Acyl-L-homoserine lactone (R08940, EC 2.3.1.184). Catalysed by acyl homoserine lactone synthase: raiI (PhaeoP14_00306).
  L-Homoserine => O-Acetyl-L-homoserine. Acetyl-CoA + L-Homoserine <=> CoA + O-Acetyl-L-homoserine (R01776, EC 2.3.1.31). Catalysed by homoserine O-succinyltransferase/O-acetyltransferase: metA.
  O-Acetyl-L-homoserine => L-Homocysteine. O-Acetyl-L-homoserine + Hydrogen sulfide <=> L-Homocysteine + Acetate (R01287, EC 2.5.1.49). Catalysed by O-acetylhomoserine (thiol)-lyase: PhaeoP14_00685.
  O-Acetyl-L-homoserine => L-Homocysteine. O-Acetyl-L-homoserine + Thiosulfate + Thioredoxin + H+ <=> L-Homocysteine + Sulfite + Thioredoxin disulfide + Acetate (R02026). Catalysed by O-acetylhomoserine (thiol)-lyase: PhaeoP14_00685.
  2-Oxobutanoate <=> (S)-2-Aminobutanoate. (S)-2-Aminobutanoate + 2-Oxoglutarate <=> 2-Oxobutanoate + L-Glutamate (R10991, EC 2.6.1.42). Catalysed by branched-chain amino acid aminotransferase: PhaeoP14_00319, ilvE (PhaeoP14_03218), PhaeoP14_03305.
  (S)-2-Aminobutanoate => gamma-L-Glutamyl-L-2-aminobutyrate. ATP + L-Glutamate + (S)-2-Aminobutanoate <=> ADP + Orthophosphate + gamma-L-Glutamyl-L-2-aminobutyrate (R10993, EC 6.3.2.2). Catalysed by glutamate---cysteine ligase: PhaeoP14_00216.
  O-Succinyl-L-homoserine => L-Homocysteine. O-Succinyl-L-homoserine + Hydrogen sulfide <=> L-Homocysteine + Succinate (R01288, EC 2.5.1.-). Catalysed by O-succinylhomoserine sulfhydrylase: PhaeoP14_01485, metZ (PhaeoP14_02139).
  L-Cysteine <=> Pyruvate. L-Cysteine + H2O <=> Hydrogen sulfide + Pyruvate + Ammonia (R00782, EC 4.4.1.13). Catalysed by cysteine-S-conjugate beta-lyase: patB.
  3-Sulfino-L-alanine => 3-Sulfinylpyruvate. 3-Sulfino-L-alanine + 2-Oxoglutarate <=> 3-Sulfinylpyruvate + L-Glutamate (R02619, EC 2.6.1.1). Catalysed by aspartate aminotransferase: aatA_1 (PhaeoP14_01936), aatA_2 (PhaeoP14_03831); aspartate aminotransferase: tyrB (PhaeoP14_02713).
  Mercaptopyruvate => Pyruvate. Mercaptopyruvate + Thioredoxin <=> Hydrogen sulfide + Pyruvate + Thioredoxin disulfide (R03105, EC 2.8.1.2). Catalysed by thiosulfate/3-mercaptopyruvate sulfurtransferase: PhaeoP14_02714.
  L-Cysteine <=> Mercaptopyruvate. L-Cysteine + 2-Oxoglutarate <=> Mercaptopyruvate + Glutamate (R00896, EC 2.6.1.1). Catalysed by aspartate aminotransferase: aatA_1, aatA_2; aspartate aminotransferase: tyrB.
  L-Cysteate <=> 3-Sulfopyruvate. L-Cysteate + 2-Oxoglutarate <=> 3-Sulfopyruvate + L-Glutamate (R02433, EC 2.6.1.1). Catalysed by aspartate aminotransferase: aatA_1, aatA_2; aspartate aminotransferase: tyrB.
  L-Cystine => Thiocysteine. L-Cystine + H2O <=> Pyruvate + Ammonia + Thiocysteine (R02408, EC 4.4.1.13). Catalysed by cysteine-S-conjugate beta-lyase: patB.
  L-Serine => Dehydroalanine. L-Serine <=> Dehydroalanine + H2O (R00590, EC 4.3.1.17). Catalysed by L-serine dehydratase: tdcG (PhaeoP14_02163).
  L-Serine => O-Phospho-L-serine. ADP + L-Serine <=> AMP + O-Phospho-L-serine (R12342, EC 2.7.1.226). Catalysed by L-serine kinase (ADP): PhaeoP14_00143.
  O-Phospho-L-serine <=> 3-Phosphonooxypyruvate. O-Phospho-L-serine + 2-Oxoglutarate <=> 3-Phosphonooxypyruvate + L-Glutamate (R04173, EC 2.6.1.52). Catalysed by phosphoserine aminotransferase: serC (PhaeoP14_03423).
  3-Phosphonooxypyruvate <=> 3-Phospho-D-glycerate. 3-Phospho-D-glycerate + NAD+ <=> 3-Phosphonooxypyruvate + NADH + H+ (R01513, EC 1.1.1.95). Catalysed by D-3-phosphoglycerate dehydrogenase / 2-oxoglutarate reductase: serA (PhaeoP14_03422).
  O-Phospho-L-serine => L-Cysteine. O-Phospho-L-serine + Hydrogen sulfide <=> L-Cysteine + Orthophosphate (R07274, EC 2.5.1.47). Catalysed by cysteine synthase: cysK_2, cysK_3.
  L-Methionine S-oxide => L-Methionine. L-Methionine + Thioredoxin disulfide + H2O <=> L-Methionine S-oxide + Thioredoxin (R02025, EC 1.8.4.14). Catalysed by L-methionine (R)-S-oxide reductase: PhaeoP14_03115.
  (2R)-3-Sulfolactate <=> 3-Sulfopyruvate. (2R)-3-Sulfolactate + NAD+ <=> 3-Sulfopyruvate + NADH + H+ (R07136, EC 1.1.1.37). Catalysed by malate dehydrogenase: mdh (PhaeoP14_00282).
  (2R)-3-Sulfolactate <=> 3-Sulfopyruvate. (2R)-3-Sulfolactate + NADP+ <=> 3-Sulfopyruvate + NADPH + H+ (R07137, EC 1.1.1.338). Catalysed by (2R)-3-sulfolactate dehydrogenase (NADP+): PhaeoP14_03602.

The pathway described above: Cysteine and methionine metabolism - Phaeobacter piscinae
KEGG pathway ppic00270
Class: Metabolism > Amino acid metabolism

Modules complete in this genome
  Cysteine biosynthesis, serine => cysteine (M00021)
